Organism: Gossypium tomentosum. Proteins placed by automatic annotation (unreviewed entries).

Sub-pathway: D-glyceraldehyde 3-phosphate and glycerone phosphate from D-glucose
Step 1 of 4: hexokinase (EC 2.7.1.1). Genes: ES332_D13G246100v1 (A0A5D2I2M2), ES332_D06G085200v1 (A0A5D2KFX3), ES332_A13G235700v1 (A0A5D2MNS4), ES332_A06G080800v1 (A0A5D2Q0W4)
  a D-hexose + ATP = a D-hexose 6-phosphate + ADP + H(+) [RHEA:22740]
  D-fructose + ATP = D-fructose 6-phosphate + ADP + H(+) [RHEA:16125]
Step 2 of 4: glucose-6-phosphate isomerase (EC 5.3.1.9). Genes: pgi (ES332_D06G039500v1, A0A5D2KEC9), pgi (ES332_D05G242900v1, A0A5D2KZN4), pgi (ES332_D01G136200v1, A0A5D2M8L2), pgi (ES332_D01G136300v1, A0A5D2M8L7), pgi (ES332_A06G037200v1, A0A5D2PZ71), pgi (ES332_A05G238800v1, A0A5D2QIA9), pgi (ES332_A01G137500v1, A0A5D2RR52)
  alpha-D-glucose 6-phosphate = beta-D-fructose 6-phosphate [RHEA:11816]
Step 3 of 4: diphosphate--fructose-6-phosphate 1-phosphotransferase (EC 2.7.1.90). Genes: PFP-BETA (ES332_D11G174600v1, A0A5D2IPK3), PFP-BETA (ES332_D10G012400v1, A0A5D2IY97), PFP-BETA (ES332_D06G201200v1, A0A5D2KLL9), PFP-BETA (ES332_A11G174700v1, A0A5D2NBY2), ES332_A10G012000v1 (A0A5D2NKT8), PFP-BETA (ES332_A06G179800v1, A0A5D2Q5R1)
  beta-D-fructose 6-phosphate + diphosphate = beta-D-fructose 1,6-bisphosphate + phosphate + H(+) [RHEA:13613]
Step 3 of 4: 6-phosphofructokinase (EC 2.7.1.11). Genes: ES332_D13G244900v1 (A0A5D2I0R1), PFK (ES332_D13G244900v1, A0A5D2I186), PFK (ES332_D07G026600v1, A0A5D2K1S8), ES332_D07G053600v1 (A0A5D2K2S7), PFK (ES332_D06G087200v1, A0A5D2KGL8), PFK (ES332_D06G114300v1, A0A5D2KHP3), PFK (ES332_D06G114200v1, A0A5D2KHT9), ES332_D05G031700v1 (A0A5D2KQH3), PFK (ES332_D05G195100v1, A0A5D2KWT6), PFK (ES332_D03G047800v1, A0A5D2LKM8), ES332_D03G066100v1 (A0A5D2LN31), PFK (ES332_A13G234500v1, A0A5D2MNS5), ES332_A13G234500v1 (A0A5D2MNX0), ES332_A07G025500v1 (A0A5D2PN83), PFK (ES332_A07G051400v1, A0A5D2PNS7), PFK (ES332_A06G082700v1, A0A5D2Q163), PFK (ES332_A06G107300v1, A0A5D2Q2L5), PFK (ES332_A05G030200v1, A0A5D2QAB1), PFK (ES332_A05G191800v1, A0A5D2QHA9), ES332_A02G142900v1 (A0A5D2RIG8), PFK (ES332_A02G159100v1, A0A5D2RIW0)
  beta-D-fructose 6-phosphate + ATP = beta-D-fructose 1,6-bisphosphate + ADP + H(+) [RHEA:16109]
Step 4 of 4: fructose-bisphosphate aldolase (EC 4.1.2.13). Genes: ES332_D13G032700v1 (A0A5D2HS79), ES332_D13G032600v1 (A0A5D2HSB1), ES332_D13G162300v1 (A0A5D2HZ87), ES332_D12G068900v1 (A0A5D2I607), ES332_D05G361800v1 (A0A5D2L4C5), ES332_D04G130200v1 (A0A5D2LDA4), ES332_D04G130000v1 (A0A5D2LDL6), ES332_D01G255200v1 (A0A5D2MDA5), ES332_A13G033400v1 (A0A5D2MFG7), ES332_A13G033300v1 (A0A5D2MFN6), ES332_A13G157300v1 (A0A5D2ML17), ES332_A12G067000v1 (A0A5D2MUL7), ES332_A05G367600v1 (A0A5D2QSK1), ES332_A04G095200v1 (A0A5D2QXT6), ES332_A04G095400v1 (A0A5D2QZX0), ES332_A01G246200v1 (A0A5D2RXM7)
  beta-D-fructose 1,6-bisphosphate = D-glyceraldehyde 3-phosphate + dihydroxyacetone phosphate [RHEA:14729]

Sub-pathway: pyruvate from D-glyceraldehyde 3-phosphate
Step 3 of 5: phosphoglycerate mutase (2,3-diphosphoglycerate-dependent) (EC 5.4.2.11); phosphoglycerate mutase (2,3-diphosphoglycerate-independent) (EC 5.4.2.12). Genes: ES332_D10G148300v1 (A0A5D2J6D1), ES332_D02G014400v1 (A0A5D2LQU6), ES332_D02G138700v1 (A0A5D2LWV7), ES332_A10G169000v1 (A0A5D2NU57), ES332_A02G011000v1 (A0A5D2RF35), ES332_A02G106000v1 (A0A5D2RGF3)
  (2R)-2-phosphoglycerate = (2R)-3-phosphoglycerate [RHEA:15901]
Step 5 of 5: pyruvate kinase (EC 2.7.1.40). Genes: ES332_D13G069300v1 (A0A5D2HU27), ES332_D13G128400v1 (A0A5D2HXM7), ES332_D13G262800v1 (A0A5D2I200), ES332_D12G020300v1 (A0A5D2I3Y7), ES332_D12G297300v1 (A0A5D2IFV7), ES332_D11G030600v1 (A0A5D2IHG6), ES332_D10G179400v1 (A0A5D2J5S8), ES332_D10G253400v1 (A0A5D2J9L0), ES332_D09G167100v1 (A0A5D2JHP6), ES332_D09G258900v1 (A0A5D2JNY0), ES332_D08G102000v1 (A0A5D2JS13), ES332_D08G127100v1 (A0A5D2JT60), ES332_D08G234900v1 (A0A5D2JXQ2), ES332_D05G046000v1 (A0A5D2KRE8), ES332_D03G180800v1 (A0A5D2LRD8), ES332_D02G239100v1 (A0A5D2M132), ES332_D01G256600v1 (A0A5D2MD29), ES332_D01G256500v1 (A0A5D2MEQ3), ES332_A13G072400v1 (A0A5D2MIW0), ES332_A13G124200v1 (A0A5D2MKB7), ES332_A13G252700v1 (A0A5D2MPJ7), ES332_A12G019300v1 (A0A5D2MRM8), ES332_A12G287700v1 (A0A5D2N2H8), ES332_A11G033200v1 (A0A5D2N5M2), ES332_A10G137700v1 (A0A5D2NR19), ES332_A10G238800v1 (A0A5D2NVI7), ES332_A09G169400v1 (A0A5D2P3G5), ES332_A09G257800v1 (A0A5D2P9Z9), ES332_A08G098200v1 (A0A5D2PCP3), ES332_A08G114800v1 (A0A5D2PDI5), ES332_A08G219500v1 (A0A5D2PIB7), ES332_A04G097400v1 (A0A5D2R0D7), ES332_A03G034100v1 (A0A5D2R278), ES332_A03G200300v1 (A0A5D2R9U0), ES332_A01G247700v1 (A0A5D2RXP7), ES332_A01G247600v1 (A0A5D2RYS9)
  pyruvate + ATP = phosphoenolpyruvate + ADP + H(+) [RHEA:18157]

Not placed at a step:
Other members. Genes: ES332_D13G269300v1 (A0A5D2I1T1), ES332_D13G291400v1 (A0A5D2I3C7), ES332_D11G159000v1 (A0A5D2INX9), ES332_D10G075200v1 (A0A5D2J1V8), ES332_D10G174000v1 (A0A5D2J543), ES332_D10G244500v1 (A0A5D2J9R9), ES332_D09G100800v1 (A0A5D2JFV4), ES332_D09G166500v1 (A0A5D2JI11), ES332_D08G121800v1 (A0A5D2JTP8), ES332_D07G048400v1 (A0A5D2K444), ES332_D06G006100v1 (A0A5D2KCC5), ES332_D05G144400v1 (A0A5D2KUT5), ES332_D03G126200v1 (A0A5D2LNW6), PFP-ALPHA (ES332_D02G130000v1, A0A5D2LWG3), ES332_D02G263300v1 (A0A5D2M264), ES332_D01G255900v1 (A0A5D2MDB2), ES332_A13G259600v1 (A0A5D2MPM7), ES332_A13G268600v1 (A0A5D2MR66), ES332_A11G058900v1 (A0A5D2N9S1), ES332_A10G074300v1 (A0A5D2NNG0), ES332_A09G098600v1 (A0A5D2P0P5), ES332_A09G162500v1 (A0A5D2P364), ES332_A08G111200v1 (A0A5D2PD07), ES332_A07G046700v1 (A0A5D2PND1), ES332_A06G005200v1 (A0A5D2PXT5), ES332_A05G142100v1 (A0A5D2QEG6), ES332_A03G001200v1 (A0A5D2R0A3), ES332_A03G094900v1 (A0A5D2R558), PFP-ALPHA (ES332_A02G111700v1, A0A5D2RIR7), ES332_A01G247000v1 (A0A5D2RVI9)

Pathway: glycolysis (carbohydrate degradation) in Gossypium tomentosum.
